Quorum sensing - Dactylosporangium fulvum
KEGG pathway dfu02024
Organism: Dactylosporangium fulvum (Prokaryotes > Bacteria > Actinomycetota > Dactylosporangium)
Derived from the reference map by orthology, which does not show that the pathway is active here.
Class: Cellular Processes > Cellular community - prokaryotes

Genes:
  Dfulv_21270: phospholipase C, phosphocholine-specific [K01114; EC 3.1.4.3]
  Dfulv_32760: glycoside hydrolase family 5 protein [K01218; EC 3.2.1.78]
  Dfulv_40005: cellulase family glycosylhydrolase [K01218; EC 3.2.1.78]
  Dfulv_40190: glycoside hydrolase family 5 protein [K01218; EC 3.2.1.78]
  Dfulv_24055: 3-deoxy-7-phosphoheptulonate synthase [K01626; EC 2.5.1.54]
  Dfulv_29770: 3-deoxy-7-phosphoheptulonate synthase [K01626; EC 2.5.1.54]
  Dfulv_33900: 3-deoxy-7-phosphoheptulonate synthase [K01626; EC 2.5.1.54]
  Dfulv_39250: 3-deoxy-7-phosphoheptulonate synthase class II [K01626; EC 2.5.1.54]
  Dfulv_38695: anthranilate synthase component I [K01657; EC 4.1.3.27]
  Dfulv_33870: aminodeoxychorismate/anthranilate synthase component II [K01658; EC 4.1.3.27]
  Dfulv_04230: AMP-binding protein [K01897; EC 6.2.1.3]
  Dfulv_38745: long-chain fatty acid--CoA ligase [K01897; EC 6.2.1.3]
  Dfulv_39425: long-chain fatty acid--CoA ligase [K01897; EC 6.2.1.3]
  Dfulv_34550: ATP-binding cassette domain-containing protein [K01996]
  Dfulv_10265: ABC transporter substrate-binding protein [K01999]
  Dfulv_10965: ABC transporter substrate-binding protein [K02035]
  Dfulv_22810: ABC transporter substrate-binding protein [K02035]
  secA2 (Dfulv_11390): accessory Sec system translocase SecA2 [K03070; EC 7.4.2.8]
  secA2 (Dfulv_40140): accessory Sec system translocase SecA2 [K03070; EC 7.4.2.8]
  secA (Dfulv_43055): preprotein translocase subunit SecA [K03070; EC 7.4.2.8]
  secG (Dfulv_09555): preprotein translocase subunit SecG [K03075]
  secY (Dfulv_44290): preprotein translocase subunit SecY [K03076]
  ffh (Dfulv_07730): signal recognition particle protein [K03106; EC 3.6.5.4]
  ftsY (Dfulv_07705): fused signal recognition particle receptor [K03110]
  yajC (Dfulv_37090): preprotein translocase subunit YajC [K03210]
  Dfulv_10625: YidC/Oxa1 family membrane protein insertase [K03217]
  Dfulv_04460: PhzF family phenazine biosynthesis protein [K06998; EC 5.3.3.17]
  Dfulv_40555: PhzF family phenazine biosynthesis protein [K06998; EC 5.3.3.17]
  Dfulv_22780: dipeptide ABC transporter ATP-binding protein [K10823]
  ribD (Dfulv_36845): bifunctional diaminohydroxyphosphoribosylaminopyrimidine deaminase/5-amino-6-(5-phosphoribosylamino)uracil reductase RibD [K11752; EC 3.5.4.26, 1.1.1.193]
  Dfulv_10425: chorismate-binding protein [K13063; EC 2.6.1.86]
  Dfulv_24070: anthranilate synthase family protein [K13063; EC 2.6.1.86]
  Dfulv_30535: anthranilate synthase family protein [K13063; EC 2.6.1.86]
  Dfulv_24065: isochorismatase family protein [K20261; EC 3.3.2.15]
